# One carbon pool by folate - Candidatus Cytomitobacter primus
KEGG pathway cpri00670
Organism: Candidatus Cytomitobacter primus (Prokaryotes > Bacteria > Alphaproteobacteria > Cytomitobacter)
Derived from the reference map by orthology, which does not show that the pathway is active here.
Class: Metabolism > Metabolism of cofactors and vitamins

Reactions:
- Tetrahydrofolate <=> 5,10-Methylenetetrahydrofolate. 5,10-Methylenetetrahydrofolate + Glycine + H2O <=> Tetrahydrofolate + L-Serine (R00945, EC 2.1.2.1). Catalysed by glycine hydroxymethyltransferase: FZC34_00520.
- 5,10-Methylenetetrahydrofolate <=> Tetrahydrofolate. 5,10-Methylenetetrahydrofolate + dUMP + NADPH + H+ <=> Tetrahydrofolate + dTMP + NADP+ (R06613, EC 2.1.1.148). Catalysed by thymidylate synthase (FAD): FZC34_00215.
